Pathway: Two-component system - Mycolicibacterium sediminis
KEGG pathway msei02020
Organism: Mycolicibacterium sediminis (Prokaryotes > Bacteria > Actinomycetota > Mycolicibacterium)
The steps and any description are KEGG's general ones. This genome's genes are matched to them by orthology.
Class: Environmental Information Processing > Signal transduction

Two-component signal transduction systems enable bacteria to sense, respond, and adapt to changes in their environment or in their intracellular state. Each two-component system consists of a sensor protein-histidine kinase (HK) and a response regulator (RR). In the prototypical two-component pathway, the sensor HK phosphorylates its own conserved His residue in response to a signal(s) in the environment. Subsequently, the phosphoryl group of HK is transferred onto a specific Asp residue on the RR. The activated RR can then effect changes in cellular physiology, often by regulating gene expression. Two-component pathways thus often enable cells to sense and respond to stimuli by inducing changes in transcription.

## Interactions and regulation (reference wiring, genes placed by orthology)
* Key: -> activation, -| inhibition, => induced expression, =| repressed expression, --- binding, -+- dissociation, ..> indirect effect, -/- lost interaction, ... state change.
* Orthophosphate is linked to senX3 (relation type not given)
* senX3 -> regX3 (phosphorylation)
* regX3 => phoA; pstS; senX3
* Potassium cation -> MSEDJ_57040 [kdpD]
* mprB -> mprA (phosphorylation)
* Oxygen is linked to MSEDJ_32960 [prrB]/MSEDJ_59680 [prrB] (relation type not given)
* MSEDJ_32960 [prrB]/MSEDJ_59680 [prrB] -> prrA_2/MSEDJ_14980 [prrA] (phosphorylation)
* trcS_1/trcS_2/MSEDJ_52340 [trcS] -> trcR_1/trcR_2/MSEDJ_52330 [trcR] (phosphorylation)
* mtrB -> mtrA (phosphorylation)
* mtrA => dnaA

## Genes
* MSEDJ_53260: malate dehydrogenase [K00027; EC 1.1.1.38]
* MSEDJ_39230: cytochrome ubiquinol oxidase subunit I [K00425; EC 7.1.1.7]
* cydB (MSEDJ_39220): cytochrome D ubiquinol oxidase subunit II [K00426; EC 7.1.1.7]
* cheR (MSEDJ_20940): chemotaxis protein CheR [K00575; EC 2.1.1.80]
* MSEDJ_00210: acetyl-CoA acetyltransferase [K00626; EC 2.3.1.9]
* MSEDJ_01800: acetyl-CoA acetyltransferase [K00626; EC 2.3.1.9]
* MSEDJ_02120: acetyl-CoA acetyltransferase [K00626; EC 2.3.1.9]
* fadA6 (MSEDJ_02310): acetyl-CoA acetyltransferase [K00626; EC 2.3.1.9]
* MSEDJ_04250: hypothetical protein [K00626; EC 2.3.1.9]
* MSEDJ_16260: acetyl-CoA acetyltransferase [K00626; EC 2.3.1.9]
* MSEDJ_31900: acetyl-CoA acetyltransferase [K00626; EC 2.3.1.9]
* MSEDJ_31930: acetyl-CoA acetyltransferase [K00626; EC 2.3.1.9]
* MSEDJ_42110: acetyl-CoA acetyltransferase [K00626; EC 2.3.1.9]
* MSEDJ_51830: putative acetyl-CoA acetyltransferase [K00626; EC 2.3.1.9]
* MSEDJ_55330: acetyl-CoA acetyltransferase [K00626; EC 2.3.1.9]
* MSEDJ_58400: acetyl-CoA acetyltransferase [K00626; EC 2.3.1.9]
* MSEDJ_59320: acetyl-CoA acetyltransferase [K00626; EC 2.3.1.9]
* glnD (MSEDJ_33840): bifunctional uridylyltransferase/uridylyl-removing enzyme [K00990; EC 2.7.7.59]
* phoA (MSEDJ_52230): alkaline phosphatase 4 [K01077; EC 3.1.3.1]
* MSEDJ_09960: glucanase [K01179; EC 3.2.1.4]
* MSEDJ_51880: hypothetical protein [K01425; EC 3.5.1.2]
* kdpA (MSEDJ_57010): potassium-transporting ATPase potassium-binding subunit [K01546]
* kdpB (MSEDJ_57020): potassium-transporting ATPase ATP-binding subunit [K01547; EC 7.2.2.6]
* kdpC (MSEDJ_57030): potassium-transporting ATPase KdpC subunit [K01548]
* MSEDJ_10500: CoA ester lyase [K01644; EC 4.1.3.34]
* MSEDJ_35210: CoA ester lyase [K01644; EC 4.1.3.34]
* MSEDJ_49760: putative citrate lyase beta subunit [K01644; EC 4.1.3.34]
* MSEDJ_53360: CoA ester lyase [K01644; EC 4.1.3.34]
* glnT (MSEDJ_04920): glutamine synthetase [K01915; EC 6.3.1.2]
* glnA3 (MSEDJ_16200): glutamine synthetase GlnA [K01915; EC 6.3.1.2]
* MSEDJ_34640: glutamate--ammonia ligase [K01915; EC 6.3.1.2]
* glnA_1 (MSEDJ_42650): glutamine synthetase [K01915; EC 6.3.1.2]
* glnA2 (MSEDJ_42710): glutamine synthetase [K01915; EC 6.3.1.2]
* glnA_2 (MSEDJ_46880): glutamine synthetase 1 [K01915; EC 6.3.1.2]
* glnA_3 (MSEDJ_46950): putative glutamine synthetase 2 [K01915; EC 6.3.1.2]
* glnN (MSEDJ_49290): glutamine synthetase [K01915; EC 6.3.1.2]
* pstS (MSEDJ_00510): phosphate-binding protein PstS [K02040]
* MSEDJ_38110: heme A synthase [K02259; EC 1.17.99.9]
* MSEDJ_03580: conjugal transfer protein [K02283; EC 7.4.2.8]
* dnaA (MSEDJ_12960): chromosomal replication initiator protein [K02313]
* cheB_1 (MSEDJ_04380): chemotaxis protein CheB [K03412; EC 3.1.1.61, 3.5.1.44]
* cheB_2 (MSEDJ_20880): chemotaxis protein CheB [K03412; EC 3.1.1.61, 3.5.1.44]
* cheB_3 (MSEDJ_40730): chemotaxis protein CheB [K03412; EC 3.1.1.61, 3.5.1.44]
* MSEDJ_53420: trypsin [K04771; EC 3.4.21.107]
* MSEDJ_03280: 5-hydroxyisourate hydrolase [K07127; EC 3.5.2.17]
* MSEDJ_57040: hypothetical protein [K07646; EC 2.7.13.3]
* mprB (MSEDJ_58210): signal transduction histidine-protein kinase/phosphatase MprB [K07653; EC 2.7.13.3]
* mtrB (MSEDJ_27660): sensor histidine kinase MtrB [K07654; EC 2.7.13.3]
* MSEDJ_32960: two-component sensor histidine kinase [K07655; EC 2.7.13.3]
* MSEDJ_59680: two-component sensor histidine kinase [K07655; EC 2.7.13.3]
* trcS_1 (MSEDJ_19180): two-component sensor histidine kinase [K07656; EC 2.7.13.3]
* trcS_2 (MSEDJ_39890): two-component sensor histidine kinase [K07656; EC 2.7.13.3]
* MSEDJ_52340: two-component sensor histidine kinase [K07656; EC 2.7.13.3]
* mprA (MSEDJ_58220): two-component system, OmpR family, response regulator MprA [K07669]
* mtrA (MSEDJ_27650): two-component system, OmpR family, response regulator MtrA [K07670]
* MSEDJ_14980: two-component system, OmpR family, response regulator PrrA [K07671]
* prrA_2 (MSEDJ_59670): two-component system, OmpR family, response regulator PrrA [K07671]
* trcR_1 (MSEDJ_19170): two-component system, OmpR family, response regulator TrcR [K07672]
* trcR_2 (MSEDJ_39880): two-component system, OmpR family, response regulator TrcR [K07672]
* MSEDJ_52330: two-component system, OmpR family, response regulator TrcR [K07672]
* senX3 (MSEDJ_20120): signal-transduction histidine kinase senX3 [K07768; EC 2.7.13.3]
* regX3 (MSEDJ_20130): two-component system, OmpR family, response regulator RegX3 [K07776]
* MSEDJ_14360: hypothetical protein [K07793]
* MSEDJ_46100: tripartite tricarboxylate transporter TctA [K07793]
* MSEDJ_14350: hypothetical protein [K07794]
* MSEDJ_46110: membrane protein [K07794]
* MSEDJ_14340: ABC transporter substrate-binding protein [K07795]
* MSEDJ_31020: C4-dicarboxylate ABC transporter substrate-binding protein [K07795]
* MSEDJ_46120: C4-dicarboxylate ABC transporter substrate-binding protein [K07795]
* MSEDJ_23120: D-alanyl-D-alanine dipeptidase [K08641; EC 3.4.13.22]
* MSEDJ_57000: D-alanyl-D-alanine dipeptidase [K08641; EC 3.4.13.22]
* MSEDJ_55590: aerobic C4-dicarboxylate transporter [K11103]
* MSEDJ_15040: hypothetical protein [K13924; EC 2.1.1.80, 3.1.1.61]
* MSEDJ_47080: protein-tyrosine-phosphatase [K25307; EC 3.1.3.48]
